Aeromonas_bestiarum_S14_bc14_testmultiplegenomes (TheMEMOLab/SalmonMicrobialGenomeAtlas_SMGA): Alanine, aspartate and glutamate metabolism
Organism: Aeromonas bestiarum
21 reactions and 40 genes.
The model file names no subsystems; reactions are grouped by the subsystem or pathway that their identifiers have in BiGG, VMH, KEGG or MetaCyc, so a group may be only a fragment of its pathway.

reaction | equation | compartment | EC | gene rule | PMID
R_rxn00113: Carbon dioxide ammonia ligase ADP forming carbamate phosphorylating | 2 ATP + H2O + CO2 + Ammonium => 3 H+ + 2 ADP + Phosphate + Carbamoyl phosphate | cytosol | 6.3.4.16, 6.3.4.16- | Aeromonas_bestiarum_S14_bc14__testmultiplegenomes.RAST.CDS.1356 | -
R_rxn00278: L Alanine NAD plus oxidoreductase deaminating | H2O + Nicotinamide adenine dinucleotide + L-Alanine <=> H+ + Pyruvate + Ammonium + Nicotinamide adenine dinucleotide - reduced | cytosol | 1.4.1.1 | Aeromonas_bestiarum_S14_bc14__testmultiplegenomes.RAST.CDS.3167 or Aeromonas_bestiarum_S14_bc14__testmultiplegenomes.RAST.CDS.740 | -
R_rxn00191: L Alanine 2 oxoglutarate aminotransferase | 2-Oxoglutarate + L-Alanine <=> Pyruvate + L-Glutamate | cytosol | 2.6.1.2 | Aeromonas_bestiarum_S14_bc14__testmultiplegenomes.RAST.CDS.3287 | -
R_rxn00085: L Glutamate NADP plus oxidoreductase transaminating | Nicotinamide adenine dinucleotide phosphate + 2 L-Glutamate <=> H+ + Nicotinamide adenine dinucleotide phosphate - reduced + 2-Oxoglutarate + L-Glutamine | cytosol | 1.4.1.13 | Aeromonas_bestiarum_S14_bc14__testmultiplegenomes.RAST.CDS.3370 and (Aeromonas_bestiarum_S14_bc14__testmultiplegenomes.RAST.CDS.3369 or Aeromonas_bestiarum_S14_bc14__testmultiplegenomes.RAST.CDS.402 or Aeromonas_bestiarum_S14_bc14__testmultiplegenomes.RAST.CDS.417 or Aeromonas_bestiarum_S14_bc14__testmultiplegenomes.RAST.CDS.925 or Aeromonas_bestiarum_S14_bc14__testmultiplegenomes.RAST.CDS.2155 or Aeromonas_bestiarum_S14_bc14__testmultiplegenomes.RAST.CDS.480 or Aeromonas_bestiarum_S14_bc14__testmultiplegenomes.RAST.CDS.703 or Aeromonas_bestiarum_S14_bc14__testmultiplegenomes.RAST.CDS.403) | -
R_rxn00182: L glutamate NAD plus oxidoreductase deaminating | H2O + Nicotinamide adenine dinucleotide + L-Glutamate <=> H+ + Ammonium + Nicotinamide adenine dinucleotide - reduced + 2-Oxoglutarate | cytosol | 1.4.1.2, 1.4.1.3, 1.4.1.4 | Aeromonas_bestiarum_S14_bc14__testmultiplegenomes.RAST.CDS.2882 or Aeromonas_bestiarum_S14_bc14__testmultiplegenomes.RAST.CDS.2881 | -
R_rxn00184: L Glutamate NADP plus oxidoreductase deaminating | H2O + Nicotinamide adenine dinucleotide phosphate + L-Glutamate <=> H+ + Ammonium + Nicotinamide adenine dinucleotide phosphate - reduced + 2-Oxoglutarate | cytosol | 1.4.1.3, 1.4.1.4 | (Aeromonas_bestiarum_S14_bc14__testmultiplegenomes.RAST.CDS.703 or Aeromonas_bestiarum_S14_bc14__testmultiplegenomes.RAST.CDS.403 or Aeromonas_bestiarum_S14_bc14__testmultiplegenomes.RAST.CDS.402 or Aeromonas_bestiarum_S14_bc14__testmultiplegenomes.RAST.CDS.417 or Aeromonas_bestiarum_S14_bc14__testmultiplegenomes.RAST.CDS.925 or Aeromonas_bestiarum_S14_bc14__testmultiplegenomes.RAST.CDS.3369 or Aeromonas_bestiarum_S14_bc14__testmultiplegenomes.RAST.CDS.2155 or Aeromonas_bestiarum_S14_bc14__testmultiplegenomes.RAST.CDS.480) or Aeromonas_bestiarum_S14_bc14__testmultiplegenomes.RAST.CDS.3370 or Aeromonas_bestiarum_S14_bc14__testmultiplegenomes.RAST.CDS.2287 | -
R_rxn00260: L Aspartate 2 oxoglutarate aminotransferase | 2-Oxoglutarate + L-Aspartate <=> L-Glutamate + Oxaloacetate | cytosol | 2.6.1.1 | Aeromonas_bestiarum_S14_bc14__testmultiplegenomes.RAST.CDS.4200 or Aeromonas_bestiarum_S14_bc14__testmultiplegenomes.RAST.CDS.1149 or (Aeromonas_bestiarum_S14_bc14__testmultiplegenomes.RAST.CDS.3506 or Aeromonas_bestiarum_S14_bc14__testmultiplegenomes.RAST.CDS.4347 or Aeromonas_bestiarum_S14_bc14__testmultiplegenomes.RAST.CDS.1108) | -
R_rxn00187: L Glutamate ammonia ligase ADP forming | ATP + Ammonium + L-Glutamate => H+ + ADP + Phosphate + L-Glutamine | cytosol | 6.3.1.2 | Aeromonas_bestiarum_S14_bc14__testmultiplegenomes.RAST.CDS.771 or Aeromonas_bestiarum_S14_bc14__testmultiplegenomes.RAST.CDS.394 | -
R_rxn00189: L Glutamine amidohydrolase | H2O + L-Glutamine => Ammonium + L-Glutamate | cytosol | 3.5.1.2, 3.5.1.38, 6.3.5.4 | Aeromonas_bestiarum_S14_bc14__testmultiplegenomes.RAST.CDS.4195 or Aeromonas_bestiarum_S14_bc14__testmultiplegenomes.RAST.CDS.3391 or Aeromonas_bestiarum_S14_bc14__testmultiplegenomes.RAST.CDS.1228 or Aeromonas_bestiarum_S14_bc14__testmultiplegenomes.RAST.CDS.3392 | -
R_rxn00194: L glutamate 1 carboxy lyase 4 aminobutanoate forming | H+ + L-Glutamate => CO2 + 4-Aminobutanoate | cytosol | 4.1.1.15 | Aeromonas_bestiarum_S14_bc14__testmultiplegenomes.RAST.CDS.4213 | -
R_rxn00504: S 1 pyrroline 5 carboxylate NADP plus oxidoreductase | 2 H2O + Nicotinamide adenine dinucleotide phosphate + 1-Pyrroline-5-carboxylate <=> H+ + Nicotinamide adenine dinucleotide phosphate - reduced + L-Glutamate | cytosol | 1.5.1.12 | Aeromonas_bestiarum_S14_bc14__testmultiplegenomes.RAST.CDS.1311 | -
R_rxn00555: L glutamine D fructose 6 phosphate isomerase deaminating | L-Glutamine + D-Fructose 6-phosphate <=> L-Glutamate + D-Glucosamine 6-phosphate | cytosol | 2.6.1.16 | Aeromonas_bestiarum_S14_bc14__testmultiplegenomes.RAST.CDS.548 | -
R_rxn00416: L aspartate L glutamine amido ligase AMP forming | ATP + H2O + L-Glutamine + L-Aspartate => 2 H+ + Diphosphate + AMP + L-Glutamate + L-Asparagine | cytosol | 6.3.5.4 | Aeromonas_bestiarum_S14_bc14__testmultiplegenomes.RAST.CDS.3316 | -
R_rxn00342: L Asparagine amidohydrolase | H2O + L-Asparagine => Ammonium + L-Aspartate | cytosol | 3.5.1.1, 3.5.1.38 | Aeromonas_bestiarum_S14_bc14__testmultiplegenomes.RAST.CDS.4091 or Aeromonas_bestiarum_S14_bc14__testmultiplegenomes.RAST.CDS.4565 | -
R_rxn00262: L Aspartic acid oxygen oxidoreductase deaminating | H2O + O2 + L-Aspartate => Hydrogen peroxide + Ammonium + Oxaloacetate | cytosol | 1.4.3.16, 1.4.3.2 | Aeromonas_bestiarum_S14_bc14__testmultiplegenomes.RAST.CDS.1328 | -
R_rxn00340: L aspartate ammonia ligase AMP forming | ATP + Ammonium + L-Aspartate => 2 H+ + Diphosphate + AMP + L-Asparagine | cytosol | 6.3.1.1, 6.3.5.4 | Aeromonas_bestiarum_S14_bc14__testmultiplegenomes.RAST.CDS.316 | -
R_rxn00347: L Aspartate ammonia lyase | L-Aspartate <=> Ammonium + Fumarate | cytosol | 3.5.1.38, 4.3.1.1 | Aeromonas_bestiarum_S14_bc14__testmultiplegenomes.RAST.CDS.1394 | -
R_rxn00802: 2 Nomega L argininosuccinate arginine lyase fumarate forming | N(omega)-(L-Arginino)succinate <=> Fumarate + L-Arginine | cytosol | 4.3.2.1 | Aeromonas_bestiarum_S14_bc14__testmultiplegenomes.RAST.CDS.1120 | -
R_rxn00348: aspartate racemase | L-Aspartate <=> D-Aspartate | cytosol | 5.1.1.13 | Aeromonas_bestiarum_S14_bc14__testmultiplegenomes.RAST.CDS.4343 | -
R_rxn01434: L Citrulline L aspartate ligase AMP forming | ATP + L-Aspartate + L-Citrulline => 2 H+ + Diphosphate + AMP + N(omega)-(L-Arginino)succinate | cytosol | 6.3.4.5 | Aeromonas_bestiarum_S14_bc14__testmultiplegenomes.RAST.CDS.1119 | -
R_rxn00509: Succinate semialdehyde NADP plus oxidoreductase | H2O + Nicotinamide adenine dinucleotide phosphate + Succinic semialdehyde => 2 H+ + Nicotinamide adenine dinucleotide phosphate - reduced + Succinate | cytosol | 1.2.1.16, 1.2.1.79 | Aeromonas_bestiarum_S14_bc14__testmultiplegenomes.RAST.CDS.3729 | -